L-tryptophan biosynthesis in Deferribacter desulfuricans SSM1

Class: Amino-acid biosynthesis. Proteins placed by automatic annotation (unreviewed entries).

Sub-pathway: L-tryptophan from chorismate
Step 2 of 5: anthranilate phosphoribosyltransferase (EC 2.4.2.18). Genes: trpD (DEFDS_0440, D3PBG1)
  N-(5-phospho-beta-D-ribosyl)anthranilate + diphosphate = 5-phospho-alpha-D-ribose 1-diphosphate + anthranilate [RHEA:11768]
Step 3 of 5: phosphoribosylanthranilate isomerase (EC 5.3.1.24). Genes: trpF (DEFDS_0442, D3PBG3)
  N-(5-phospho-beta-D-ribosyl)anthranilate = 1-(2-carboxyphenylamino)-1-deoxy-D-ribulose 5-phosphate [RHEA:21540]
Step 4 of 5: indole-3-glycerol-phosphate synthase (EC 4.1.1.48). Genes: trpC (DEFDS_0441, D3PBG2)
  1-(2-carboxyphenylamino)-1-deoxy-D-ribulose 5-phosphate + H(+) = (1S,2R)-1-C-(indol-3-yl)glycerol 3-phosphate + CO2 + H2O [RHEA:23476]
Step 5 of 5: tryptophan synthase (EC 4.2.1.20). Genes: trpB (DEFDS_0443, D3PBG4), trpA (DEFDS_0444, D3PBG5), trpB (DEFDS_1396, D3PE34)
  (1S,2R)-1-C-(indol-3-yl)glycerol 3-phosphate + L-serine = D-glyceraldehyde 3-phosphate + L-tryptophan + H2O [RHEA:10532]
